Organism: Sulfurospirillum halorespirans DSM 13726. Proteins placed by automatic annotation (unreviewed entries).

Member: preQ1 synthase (EC 1.7.1.13). Genes: queF (SHALO_0005, A0A1D7TFQ0)
  7-aminomethyl-7-carbaguanine + 2 NADP(+) = 7-cyano-7-carbaguanine + 2 NADPH + 3 H(+) [RHEA:13409]
Member: tRNA-guanosine(34) preQ1 transglycosylase (EC 2.4.2.29). Genes: tgt (SHALO_1644, A0A1D7TKB0)
  7-aminomethyl-7-carbaguanine + guanosine(34) in tRNA = 7-aminomethyl-7-carbaguanosine(34) in tRNA + guanine [RHEA:24104]
Member: epoxyqueuosine reductase (EC 1.17.99.6). Genes: SHALO_0229 (A0A1D7TG97)
  epoxyqueuosine(34) in tRNA + AH2 = queuosine(34) in tRNA + A + H2O [RHEA:32159]

Pathway: tRNA-queuosine biosynthesis (trna modification) in Sulfurospirillum halorespirans DSM 13726.
